Vitamins and Cofactor Biosynthesis in Defluviimonas indica DSM 24802
Subsystem of EMBL GEMs Defluviimonas indica DSM 24802, a genome-scale metabolic model of Defluviimonas indica DSM 24802. It holds 6 reactions and 4 genes.
The model file names no subsystems; reactions are grouped by the subsystem or pathway that their identifiers have in BiGG, VMH, KEGG or MetaCyc, so a group may be only a fragment of its pathway.

1. Acyl Carrier Protein Synthase, EC 3.6.1.-
   CoA + H2O => 2 H+ + Pantetheine 4'-phosphate + Adenosine 3',5'-bisphosphate  (cytosol)
   Genes: WP_051646067.1

2. Oxygen Independent coproporphyrinogen-III oxidase
   2 S-Adenosyl-L-methionine + Coproporphyrinogen III + 2 NADPH + 2 Ferredoxin (oxidized form 4:2) => 2 CO2 + 2 5'-Deoxyadenosine + 2 H+ + 2 L-Methionine + 2 NADP+ + Protoporphyrinogen IX + 2 Ferredoxin (reduced form 4:2)  (cytosol)
   Genes: WP_035842719.1

3. Hydroxymethylpyrimidine kinase (CTP)
   4-Amino-5-hydroxymethyl-2-methylpyrimidine + CTP => 4-Amino-2-methyl-5-phosphomethylpyrimidine + CDP + H+  (cytosol)
   Genes: WP_035839447.1

4. Hydroxymethylpyrimidine kinase (UTP)
   4-Amino-5-hydroxymethyl-2-methylpyrimidine + UTP => 4-Amino-2-methyl-5-phosphomethylpyrimidine + H+ + UDP  (cytosol)
   Genes: WP_035839447.1

5. Hydroxymethylpyrimidine kinase (GTP)
   4-Amino-5-hydroxymethyl-2-methylpyrimidine + GTP => 4-Amino-2-methyl-5-phosphomethylpyrimidine + GDP + H+  (cytosol)
   Genes: WP_035839447.1

6. Phosphopantothenate-cysteine ligase, EC 6.3.2.5
   D-4'-Phosphopantothenate + CTP + L-Cysteine => N-((R)-4-Phosphopantothenoyl)-L-cysteine + CDP + H+ + Phosphate  (cytosol)
   Genes: WP_035837381.1